Cell Envelope Biosynthesis in Pantoea ananatis LMG 20103
Subsystem of EMBL GEMs Pantoea ananatis LMG 20103, a genome-scale metabolic model of Pantoea ananatis LMG 20103. It holds 133 reactions and 59 genes.
The model file names no subsystems; reactions are grouped by the subsystem or pathway that their identifiers have in BiGG, VMH, KEGG or MetaCyc, so a group may be only a fragment of its pathway.

reaction | equation | compartment | EC | gene rule | PMID
3OAR40: 3-oxoacyl-[acyl-carrier-protein] reductase (n-C4:0) | Acetoacetyl-ACP + H+ + NADPH ⇌ (3R)-3-Hydroxyacyl-[acyl-carrier protein] + NADP+ | cytosol | 1.1.1.100 | WP_013025553.1 or WP_013025626.1 or WP_014593428.1 or WP_015699595.1 | -
3HAD40: 3-hydroxyacyl-[acyl-carrier-protein] dehydratase (n-C4:0) | (3R)-3-Hydroxyacyl-[acyl-carrier protein] → But-2-enoyl-[acyl-carrier protein] + H2O | cytosol | 4.2.1.58 | WP_006117769.1 or WP_008925876.1 | -
EAR40x: Enoyl-[acyl-carrier-protein] reductase (NADH) (n-C4:0) | But-2-enoyl-[acyl-carrier protein] + H+ + NADH → Butyryl-ACP (n-C4:0ACP) + NAD+ | cytosol | 2.3.1.- | WP_014605755.1 | -
3OAS60: 3-oxoacyl-[acyl-carrier-protein] synthase (n-C6:0) | Butyryl-ACP (n-C4:0ACP) + H+ + Malonyl-[acyl-carrier protein] → 3-Oxohexanoyl-[acyl-carrier protein] + Acyl carrier protein + CO2 | cytosol | 2.3.1.86 | WP_013024459.1 or WP_013025368.1 or WP_013026560.1 or WP_019105044.1 | -
3OAR60: 3-oxoacyl-[acyl-carrier-protein] reductase (n-C6:0) | 3-Oxohexanoyl-[acyl-carrier protein] + H+ + NADPH ⇌ (R)-3-Hydroxyhexanoyl-[acyl-carrier protein] + NADP+ | cytosol | 2.3.1.86 | WP_013025553.1 or WP_013025626.1 or WP_014593428.1 or WP_015699595.1 | -
3HAD60: 3-hydroxyacyl-[acyl-carrier-protein] dehydratase (n-C6:0) | (R)-3-Hydroxyhexanoyl-[acyl-carrier protein] → H2O + Trans-Hex-2-enoyl-[acyl-carrier protein] | cytosol | 4.2.1.59 | WP_006117769.1 or WP_008925876.1 | -
EAR60x: Enoyl-[acyl-carrier-protein] reductase (NADH) (n-C6:0) | H+ + NADH + Trans-Hex-2-enoyl-[acyl-carrier protein] → Hexanoyl-ACP (n-C6:0ACP) + NAD+ | cytosol | 2.3.1.- | WP_014605755.1 | -
3OAS80: 3-oxoacyl-[acyl-carrier-protein] synthase (n-C8:0) | H+ + Hexanoyl-ACP (n-C6:0ACP) + Malonyl-[acyl-carrier protein] → 3-Oxooctanoyl-[acyl-carrier protein] + Acyl carrier protein + CO2 | cytosol | 2.3.1.86 | WP_013024459.1 or WP_013025368.1 or WP_013026560.1 or WP_019105044.1 | -
3OAR80: 3-oxoacyl-[acyl-carrier-protein] reductase (n-C8:0) | 3-Oxooctanoyl-[acyl-carrier protein] + H+ + NADPH ⇌ (R)-3-Hydroxyoctanoyl-[acyl-carrier protein] + NADP+ | cytosol | 2.3.1.86 | WP_013025553.1 or WP_013025626.1 or WP_014593428.1 or WP_015699595.1 | -
3HAD80: 3-hydroxyacyl-[acyl-carrier-protein] dehydratase (n-C8:0) | (R)-3-Hydroxyoctanoyl-[acyl-carrier protein] → H2O + Trans-Oct-2-enoyl-[acyl-carrier protein] | cytosol | 4.2.1.59 | WP_006117769.1 or WP_008925876.1 | -
EAR80x: Enoyl-[acyl-carrier-protein] reductase (NADH) (n-C8:0) | H+ + NADH + Trans-Oct-2-enoyl-[acyl-carrier protein] → NAD+ + Octanoyl-ACP (n-C8:0ACP) | cytosol | 2.3.1.- | WP_014605755.1 | -
3OAS100: 3-oxoacyl-[acyl-carrier-protein] synthase (n-C10:0) | H+ + Malonyl-[acyl-carrier protein] + Octanoyl-ACP (n-C8:0ACP) → 3-Oxodecanoyl-[acyl-carrier protein] + Acyl carrier protein + CO2 | cytosol | 2.3.1.86 | WP_013024459.1 or WP_013025368.1 or WP_013026560.1 or WP_019105044.1 | -
3OAR100: 3-oxoacyl-[acyl-carrier-protein] reductase (n-C10:0) | 3-Oxodecanoyl-[acyl-carrier protein] + H+ + NADPH ⇌ (R)-3-Hydroxydecanoyl-[acyl-carrier protein] + NADP+ | cytosol | 2.3.1.86 | WP_013025553.1 or WP_013025626.1 or WP_014593428.1 or WP_015699595.1 | -
3HAD100: 3-hydroxyacyl-[acyl-carrier-protein] dehydratase (n-C10:0) | (R)-3-Hydroxydecanoyl-[acyl-carrier protein] → H2O + Trans-Dec-2-enoyl-[acyl-carrier protein] | cytosol | 4.2.1.59 | WP_006117769.1 or WP_008925876.1 | -
EAR100x: Enoyl-[acyl-carrier-protein] reductase (NADH) (n-C10:0) | H+ + NADH + Trans-Dec-2-enoyl-[acyl-carrier protein] → Decanoyl-ACP (n-C10:0ACP) + NAD+ | cytosol | 2.3.1.- | WP_014605755.1 | -
3OAS120: 3-oxoacyl-[acyl-carrier-protein] synthase (n-C12:0) | Decanoyl-ACP (n-C10:0ACP) + H+ + Malonyl-[acyl-carrier protein] → 3-Oxododecanoyl-[acyl-carrier protein] + Acyl carrier protein + CO2 | cytosol | 2.3.1.86 | WP_013024459.1 or WP_013025368.1 or WP_013026560.1 or WP_019105044.1 | -
3OAR120: 3-oxoacyl-[acyl-carrier-protein] reductase (n-C12:0) | 3-Oxododecanoyl-[acyl-carrier protein] + H+ + NADPH ⇌ (R)-3-Hydroxydodecanoyl-[acyl-carrier protein] + NADP+ | cytosol | 2.3.1.86 | WP_013025553.1 or WP_013025626.1 or WP_014593428.1 or WP_015699595.1 | -
3HAD120: 3-hydroxyacyl-[acyl-carrier-protein] dehydratase (n-C12:0) | (R)-3-Hydroxydodecanoyl-[acyl-carrier protein] → H2O + Trans-Dodec-2-enoyl-[acyl-carrier protein] | cytosol | 4.2.1.59 | WP_006117769.1 or WP_008925876.1 | -
EAR120x: Enoyl-[acyl-carrier-protein] reductase (NADH) (n-C12:0) | H+ + NADH + Trans-Dodec-2-enoyl-[acyl-carrier protein] → Dodecanoyl-ACP (n-C12:0ACP) + NAD+ | cytosol | 2.3.1.- | WP_014605755.1 | -
3OAS140: 3-oxoacyl-[acyl-carrier-protein] synthase (n-C14:0) | Dodecanoyl-ACP (n-C12:0ACP) + H+ + Malonyl-[acyl-carrier protein] → 3-Oxotetradecanoyl-[acyl-carrier protein] + Acyl carrier protein + CO2 | cytosol | 2.3.1.86 | WP_013024459.1 or WP_013025368.1 or WP_013026560.1 or WP_019105044.1 | -
3OAR140: 3-oxoacyl-[acyl-carrier-protein] reductase (n-C14:0) | 3-Oxotetradecanoyl-[acyl-carrier protein] + H+ + NADPH ⇌ (R)-3-Hydroxytetradecanoyl-[acyl-carrier protein] + NADP+ | cytosol | 2.3.1.86 | WP_013025553.1 or WP_013025626.1 or WP_014593428.1 or WP_015699595.1 | -
3HAD140: 3-hydroxyacyl-[acyl-carrier-protein] dehydratase (n-C14:0) | (R)-3-Hydroxytetradecanoyl-[acyl-carrier protein] → H2O + Trans-Tetradec-2-enoyl-[acyl-carrier protein] | cytosol | 4.2.1.59 | WP_006117769.1 or WP_008925876.1 | -
EAR140x: Enoyl-[acyl-carrier-protein] reductase (NADH) (n-C14:0) | H+ + NADH + Trans-Tetradec-2-enoyl-[acyl-carrier protein] → Myristoyl-ACP (n-C14:0ACP) + NAD+ | cytosol | 2.3.1.- | WP_014605755.1 | -
3OAS160: 3-oxoacyl-[acyl-carrier-protein] synthase (n-C16:0) | H+ + Malonyl-[acyl-carrier protein] + Myristoyl-ACP (n-C14:0ACP) → 3-Oxohexadecanoyl-[acyl-carrier protein] + Acyl carrier protein + CO2 | cytosol | 2.3.1.86 | WP_013024459.1 or WP_013025368.1 or WP_013026560.1 or WP_019105044.1 | -
3OAR160: 3-oxoacyl-[acyl-carrier-protein] reductase (n-C16:0) | 3-Oxohexadecanoyl-[acyl-carrier protein] + H+ + NADPH ⇌ R-3-hydroxypalmitoyl-[acyl-carrier protein] + NADP+ | cytosol | 2.3.1.86 | WP_013025553.1 or WP_013025626.1 or WP_014593428.1 or WP_015699595.1 | -
3HAD160: 3-hydroxyacyl-[acyl-carrier-protein] dehydratase (n-C16:0) | R-3-hydroxypalmitoyl-[acyl-carrier protein] → H2O + Trans-Hexadec-2-enoyl-[acyl-carrier protein] | cytosol | 4.2.1.59 | WP_006117769.1 or WP_008925876.1 | -
EAR160x: Enoyl-[acyl-carrier-protein] reductase (NADH) (n-C16:0) | H+ + NADH + Trans-Hexadec-2-enoyl-[acyl-carrier protein] → NAD+ + Palmitoyl-ACP (n-C16:0ACP) | cytosol | 1.3.1.9 | WP_014605755.1 | -
3OAS180: 3-oxoacyl-[acyl-carrier-protein] synthase (n-C18:0) | H+ + Malonyl-[acyl-carrier protein] + Palmitoyl-ACP (n-C16:0ACP) → 3-Oxooctadecanoyl-[acyl-carrier protein] + Acyl carrier protein + CO2 | cytosol | 2.3.1.41 | WP_013024459.1 or WP_013025368.1 or WP_013026560.1 or WP_019105044.1 | -
3OAR180: 3-oxoacyl-[acyl-carrier-protein] reductase (n-C18:0) | 3-Oxooctadecanoyl-[acyl-carrier protein] + H+ + NADPH ⇌ (R)-3-Hydroxyoctadecanoyl-[acyl-carrier protein] + NADP+ | cytosol | 1.1.1.100 | WP_013025553.1 or WP_013025626.1 or WP_014593428.1 or WP_015699595.1 | -
3HAD180: 3-hydroxyacyl-[acyl-carrier-protein] dehydratase (n-C18:0) | (R)-3-Hydroxyoctadecanoyl-[acyl-carrier protein] → H2O + Trans-octadec-2-enoyl-[acyl-carrier protein] | cytosol | 4.2.1.61 | WP_006117769.1 or WP_008925876.1 | -
EAR180x: Enoyl-[acyl-carrier-protein] reductase (NADH) (n-C18:0) | H+ + NADH + Trans-octadec-2-enoyl-[acyl-carrier protein] → NAD+ + Octadecanoyl-ACP (n-C18:0ACP) | cytosol | 1.3.1.9 | WP_014605755.1 | -
EAR180y: Enoyl-[acyl-carrier-protein] reductase (NADPH) (n-C18:0) | H+ + NADPH + Trans-octadec-2-enoyl-[acyl-carrier protein] → NADP+ + Octadecanoyl-ACP (n-C18:0ACP) | cytosol | 1.3.1.10 | WP_014605755.1 | -
AACPS1: Acyl-[acyl-carrier-protein] synthetase (n-C14:0) | Acyl carrier protein + ATP + Tetradecanoate (n-C14:0) → AMP + Myristoyl-ACP (n-C14:0ACP) + Diphosphate | cytosol | 6.2.1.20 | WP_013024378.1 or (WP_003849865.1 and WP_013024378.1) | -
FA140ACPHi: Fatty-acyl-ACP hydrolase | H2O + Myristoyl-ACP (n-C14:0ACP) → Acyl carrier protein + H+ + Tetradecanoate (n-C14:0) | cytosol | 3.1.2.14 | WP_013024852.1 | -
AACPS2: Acyl-[acyl-carrier-protein] synthetase  (n-C14:1) | Acyl carrier protein + ATP + Tetradecenoate (n-C14:1) → AMP + Diphosphate + Cis-tetradec-7-enoyl-[acyl-carrier protein] (n-C14:1) | cytosol | 6.2.1.20 | WP_013024378.1 or (WP_003849865.1 and WP_013024378.1) | -
3OAS161: 3-oxoacyl-[acyl-carrier-protein] synthase (n-C16:1) | H+ + Malonyl-[acyl-carrier protein] + Cis-tetradec-7-enoyl-[acyl-carrier protein] (n-C14:1) → 3-oxo-cis-palm-9-eoyl-[acyl-carrier protein] + Acyl carrier protein + CO2 | cytosol | 2.3.1.41 | WP_013024459.1 or WP_013026560.1 or WP_019105044.1 | -
3OAR161: 3-oxoacyl-[acyl-carrier-protein] reductase (n-C16:1) | 3-oxo-cis-palm-9-eoyl-[acyl-carrier protein] + H+ + NADPH → (R)-3-hydroxy-cis-palm-9-eoyl-[acyl-carrier protein] + NADP+ | cytosol | 1.1.1.100 | WP_013025553.1 or WP_013025626.1 or WP_014593428.1 or WP_015699595.1 | -
3HAD161: 3-hydroxyacyl-[acyl-carrier-protein] dehydratase (n-C16:1) | (R)-3-hydroxy-cis-palm-9-eoyl-[acyl-carrier protein] → H2O + Trans-3-cis-9-palmitoleoyl-[acyl-carrier protein] | cytosol | 4.2.1.61 | WP_006117769.1 or WP_008925876.1 | -
EAR161x: Enoyl-[acyl-carrier-protein] reductase (NADH) (n-C16:1) | H+ + NADH + Trans-3-cis-9-palmitoleoyl-[acyl-carrier protein] → Cis-hexadec-9-enoyl-[acyl-carrier protein] (n-C16:1) + NAD+ | cytosol | 1.3.1.9 | WP_014605755.1 | -
3OAS181: 3-oxoacyl-[acyl-carrier-protein] synthase (n-C18:1) | H+ + Cis-hexadec-9-enoyl-[acyl-carrier protein] (n-C16:1) + Malonyl-[acyl-carrier protein] → 3-oxo-cis-vacc-11-enoyl-[acyl-carrier protein] + Acyl carrier protein + CO2 | cytosol | 2.3.1.179 | WP_013024459.1 or WP_013025368.1 or WP_019105044.1 | -
3OAR181: 3-oxoacyl-[acyl-carrier-protein] reductase (n-C18:1) | 3-oxo-cis-vacc-11-enoyl-[acyl-carrier protein] + H+ + NADPH → (R)-3-hydroxy-cis-vacc-11-enoyl-[acyl-carrier protein] + NADP+ | cytosol | 1.1.1.100 | WP_013025553.1 or WP_013025626.1 or WP_014593428.1 or WP_015699595.1 | -
3HAD181: 3-hydroxyacyl-[acyl-carrier-protein] dehydratase (n-C18:1) | (R)-3-hydroxy-cis-vacc-11-enoyl-[acyl-carrier protein] → H2O + Trans-3-cis-11-vacceoyl-[acyl-carrier protein] | cytosol | 4.2.1.61 | WP_006117769.1 or WP_008925876.1 | -
EAR181x: Enoyl-[acyl-carrier-protein] reductase (NADH) (n-C18:1) | H+ + NADH + Trans-3-cis-11-vacceoyl-[acyl-carrier protein] → NAD+ + Cis-octadec-11-enoyl-[acyl-carrier protein] (n-C18:1) | cytosol | 1.3.1.9 | WP_014605755.1 | -
EAR181y: Enoyl-[acyl-carrier-protein] reductase (NADPH) (n-C18:1) | H+ + NADPH + Trans-3-cis-11-vacceoyl-[acyl-carrier protein] → NADP+ + Cis-octadec-11-enoyl-[acyl-carrier protein] (n-C18:1) | cytosol | 1.3.1.10 | WP_014605755.1 | -
AACPS3: Acyl-[acyl-carrier-protein] synthetase  (n-C16:0) | Acyl carrier protein + ATP + Hexadecanoate (n-C16:0) → AMP + Palmitoyl-ACP (n-C16:0ACP) + Diphosphate | cytosol | 6.2.1.20 | WP_013024378.1 or (WP_003849865.1 and WP_013024378.1) | -
FA160ACPHi: Fatty-acyl-ACP hydrolase | H2O + Palmitoyl-ACP (n-C16:0ACP) → Acyl carrier protein + H+ + Hexadecanoate (n-C16:0) | cytosol | 3.1.2.14 | WP_013024852.1 | -
AACPS4: Acyl-[acyl-carrier-protein] synthetase  (n-C16:1) | Acyl carrier protein + ATP + Hexadecenoate (n-C16:1) → AMP + Cis-hexadec-9-enoyl-[acyl-carrier protein] (n-C16:1) + Diphosphate | cytosol | - | WP_013024378.1 or (WP_003849865.1 and WP_013024378.1) | -
FA161ACPHi: Fatty-acyl-ACP hydrolase | H2O + Cis-hexadec-9-enoyl-[acyl-carrier protein] (n-C16:1) → Acyl carrier protein + H+ + Hexadecenoate (n-C16:1) | cytosol | 3.1.2.14 | WP_013024852.1 | -
AACPS5: Acyl-[acyl-carrier-protein] synthetase  (n-C18:1) | Acyl carrier protein + ATP + Octadecenoate (n-C18:1) → AMP + Cis-octadec-11-enoyl-[acyl-carrier protein] (n-C18:1) + Diphosphate | cytosol | - | WP_013024378.1 or (WP_003849865.1 and WP_013024378.1) | -
AACPS6: Acyl-[acyl-carrier-protein] synthetase  (n-C18:0) | Acyl carrier protein + ATP + Octadecanoate (n-C18:0) → AMP + Octadecanoyl-ACP (n-C18:0ACP) + Diphosphate | cytosol | 6.2.1.20 | WP_003849865.1 and WP_013024378.1 | -
AACPS7: Acyl-[acyl-carrier-protein] synthetase  (n-C12:0) | Acyl carrier protein + ATP + Dodecanoate (n-C12:0) → AMP + Dodecanoyl-ACP (n-C12:0ACP) + Diphosphate | cytosol | 6.2.1. | WP_003849865.1 and WP_013024378.1 | -
FA120ACPHi: Fatty-acyl-ACP hydrolase | Dodecanoyl-ACP (n-C12:0ACP) + H2O → Acyl carrier protein + Dodecanoate (n-C12:0) + H+ | cytosol | 3.1.2.21 | WP_013024852.1 | -
AACPS8: Acyl-[acyl-carrier-protein] synthetase  (n-C10:0) | Acyl carrier protein + ATP + Decanoate (n-C10:0) → AMP + Decanoyl-ACP (n-C10:0ACP) + Diphosphate | cytosol | 6.2.1.20 | WP_003849865.1 and WP_013024378.1 | -
FA100ACPHi: Fatty-acyl-ACP hydrolase | Decanoyl-ACP (n-C10:0ACP) + H2O → Acyl carrier protein + Decanoate (n-C10:0) + H+ | cytosol | 3.1.2.21 | WP_013024852.1 | -
AACPS9: Acyl-[acyl-carrier-protein] synthetase  (n-C8:0) | Acyl carrier protein + ATP + Octanoate (n-C8:0) → AMP + Octanoyl-ACP (n-C8:0ACP) + Diphosphate | cytosol | 6.2.1. | WP_003849865.1 and WP_013024378.1 | -
FA80ACPHi: Fatty-acyl-ACP hydrolase | H2O + Octanoyl-ACP (n-C8:0ACP) → Acyl carrier protein + H+ + Octanoate (n-C8:0) | cytosol | 3.1.2.21 | WP_013024852.1 | -
EAR161y: Enoyl-[acyl-carrier-protein] reductase (NADPH) (n-C16:1) | H+ + NADPH + Trans-3-cis-9-palmitoleoyl-[acyl-carrier protein] → Cis-hexadec-9-enoyl-[acyl-carrier protein] (n-C16:1) + NADP+ | cytosol | 1.3.1.10 | WP_014605755.1 | -
FA141ACPHi: Fatty-acyl-ACP hydrolase | H2O + Cis-tetradec-7-enoyl-[acyl-carrier protein] (n-C14:1) → Acyl carrier protein + H+ + Tetradecenoate (n-C14:1) | cytosol | 3.1.2.14 | WP_013024852.1 | -
EAR160y: Enoyl-[acyl-carrier-protein] reductase (NADPH) (n-C16:0) | H+ + NADPH + Trans-Hexadec-2-enoyl-[acyl-carrier protein] → NADP+ + Palmitoyl-ACP (n-C16:0ACP) | cytosol | 1.3.1.10 | WP_014605755.1 | -
EAR140y: Enoyl-[acyl-carrier-protein] reductase (NADPH) (n-C14:0) | H+ + NADPH + Trans-Tetradec-2-enoyl-[acyl-carrier protein] → Myristoyl-ACP (n-C14:0ACP) + NADP+ | cytosol | 2.3.1.86 | WP_014605755.1 | -
EAR120y: Enoyl-[acyl-carrier-protein] reductase (NADPH) (n-C12:0) | H+ + NADPH + Trans-Dodec-2-enoyl-[acyl-carrier protein] → Dodecanoyl-ACP (n-C12:0ACP) + NADP+ | cytosol | 2.3.1.86 | WP_014605755.1 | -
EAR100y: Enoyl-[acyl-carrier-protein] reductase (NADPH) (n-C10:0) | H+ + NADPH + Trans-Dec-2-enoyl-[acyl-carrier protein] → Decanoyl-ACP (n-C10:0ACP) + NADP+ | cytosol | 2.3.1.86 | WP_014605755.1 | -
T2DECAI: Trans-2-decenoyl-ACP isomerase | Trans-Dec-2-enoyl-[acyl-carrier protein] ⇌ Cis-dec-3-enoyl-[acyl-carrier protein] (n-C10:1) | cytosol | - | WP_008925876.1 | -
3OAS121: 3-oxoacyl-[acyl-carrier-protein] synthase (n-C12:1) | Cis-dec-3-enoyl-[acyl-carrier protein] (n-C10:1) + H+ + Malonyl-[acyl-carrier protein] → 3-oxo-cis-dodec-5-enoyl-[acyl-carrier protein] + Acyl carrier protein + CO2 | cytosol | 2.3.1.41 | WP_013024459.1 or WP_013026560.1 or WP_019105044.1 | -
3OAR121: 3-oxoacyl-[acyl-carrier-protein] reductase (n-C12:1) | 3-oxo-cis-dodec-5-enoyl-[acyl-carrier protein] + H+ + NADPH → (R)-3-hydroxy-cis-dodec-5-enoyl-[acyl-carrier protein] + NADP+ | cytosol | 1.1.1.100 | WP_013025553.1 or WP_013025626.1 or WP_014593428.1 or WP_015699595.1 | -
3HAD121: 3-hydroxyacyl-[acyl-carrier-protein] dehydratase (n-C12:1) | (R)-3-hydroxy-cis-dodec-5-enoyl-[acyl-carrier protein] → H2O + Trans-3-cis-5-dodecenoyl-[acyl-carrier protein] | cytosol | 4.2.1.61 | WP_006117769.1 or WP_008925876.1 | -
EAR121x: Enoyl-[acyl-carrier-protein] reductase (NADH) (n-C12:1) | H+ + NADH + Trans-3-cis-5-dodecenoyl-[acyl-carrier protein] → Cis-dodec-5-enoyl-[acyl-carrier protein] (n-C12:1) + NAD+ | cytosol | 1.3.1.9 | WP_014605755.1 | -
3OAS141: 3-oxoacyl-[acyl-carrier-protein] synthase (n-C14:1) | Cis-dodec-5-enoyl-[acyl-carrier protein] (n-C12:1) + H+ + Malonyl-[acyl-carrier protein] → 3-oxo-cis-myristol-7-eoyl-[acyl-carrier protein] + Acyl carrier protein + CO2 | cytosol | 2.3.1.41 | WP_013024459.1 or WP_013026560.1 or WP_019105044.1 | -
3OAR141: 3-oxoacyl-[acyl-carrier-protein] reductase (n-C14:1) | 3-oxo-cis-myristol-7-eoyl-[acyl-carrier protein] + H+ + NADPH → (R)-3-hydroxy-cis-myristol-7-eoyl-[acyl-carrier protein] + NADP+ | cytosol | 1.1.1.100 | WP_013025553.1 or WP_013025626.1 or WP_014593428.1 or WP_015699595.1 | -
3HAD141: 3-hydroxyacyl-[acyl-carrier-protein] dehydratase (n-C14:1) | (R)-3-hydroxy-cis-myristol-7-eoyl-[acyl-carrier protein] → H2O + Trans-3-cis-7-myristoleoyl-[acyl-carrier protein] | cytosol | 4.2.1.61 | WP_006117769.1 or WP_008925876.1 | -
EAR141x: Enoyl-[acyl-carrier-protein] reductase (NADH) (n-C14:1) | H+ + NADH + Trans-3-cis-7-myristoleoyl-[acyl-carrier protein] → NAD+ + Cis-tetradec-7-enoyl-[acyl-carrier protein] (n-C14:1) | cytosol | 1.3.1.9 | WP_014605755.1 | -
EAR141y: Enoyl-[acyl-carrier-protein] reductase (NADPH) (n-C14:1) | H+ + NADPH + Trans-3-cis-7-myristoleoyl-[acyl-carrier protein] → NADP+ + Cis-tetradec-7-enoyl-[acyl-carrier protein] (n-C14:1) | cytosol | 1.3.1.10 | WP_014605755.1 | -
EAR121y: Enoyl-[acyl-carrier-protein] reductase (NADPH) (n-C12:1) | H+ + NADPH + Trans-3-cis-5-dodecenoyl-[acyl-carrier protein] → Cis-dodec-5-enoyl-[acyl-carrier protein] (n-C12:1) + NADP+ | cytosol | 1.3.1.10 | WP_014605755.1 | -
EAR80y: Enoyl-[acyl-carrier-protein] reductase (NADPH) (n-C8:0) | H+ + NADPH + Trans-Oct-2-enoyl-[acyl-carrier protein] → NADP+ + Octanoyl-ACP (n-C8:0ACP) | cytosol | 2.3.1.86 | WP_014605755.1 | -
EAR60y: Enoyl-[acyl-carrier-protein] reductase (NADPH) (n-C6:0) | H+ + NADPH + Trans-Hex-2-enoyl-[acyl-carrier protein] → Hexanoyl-ACP (n-C6:0ACP) + NADP+ | cytosol | 2.3.1.86 | WP_014605755.1 | -
EAR40y: Enoyl-[acyl-carrier-protein] reductase (NADPH) (n-C4:0) | But-2-enoyl-[acyl-carrier protein] + H+ + NADPH → Butyryl-ACP (n-C4:0ACP) + NADP+ | cytosol | 2.3.1.86 | WP_014605755.1 | -
ALAALAr: D-alanine-D-alanine ligase (reversible) | 2 D-Alanine + ATP ⇌ ADP + D-Alanyl-D-alanine + H+ + Phosphate | cytosol | 6.3.2.4 | WP_013024615.1 or WP_013027311.1 | -
UGMDDS: UDP-N-acetylmuramoyl-L-alanyl-D-glutamyl-meso-2,6-diaminopimeloyl-D-alanyl-D-alanine synthetase | D-Alanyl-D-alanine + ATP + UDP-N-acetylmuramoyl-L-alanyl-D-gamma-glutamyl-meso-2,6-diaminopimelate → ADP + H+ + Phosphate + UDP-N-acetylmuramoyl-L-alanyl-D-glutamyl-meso-2,6-diaminopimeloyl-D-alanyl-D-alanine | cytosol | 6.3.2.10 | WP_013024609.1 | -
PAPPT3: Phospho-N-acetylmuramoyl-pentapeptide-transferase (meso-2,6-diaminopimelate) | Undecaprenyl phosphate + UDP-N-acetylmuramoyl-L-alanyl-D-glutamyl-meso-2,6-diaminopimeloyl-D-alanyl-D-alanine → Undecaprenyl-diphospho-N-acetylmuramoyl-L-alanyl-D-glutamyl-meso-2,6-diaminopimeloyl-D-alanyl-D-alanine + UMP | cytosol | 2.7.8.13 | WP_013024610.1 | -
UAGPT3: UDP-N-acetylglucosamine-N-acetylmuramyl-(pentapeptide)pyrophosphoryl-undecaprenol N-acetylglucosamine transferase | UDP-N-acetyl-D-glucosamine + Undecaprenyl-diphospho-N-acetylmuramoyl-L-alanyl-D-glutamyl-meso-2,6-diaminopimeloyl-D-alanyl-D-alanine → H+ + Undecaprenyl-diphospho-N-acetylmuramoyl-(N-acetylglucosamine)-L-ala-D-glu-meso-2,6-diaminopimeloyl-D-ala-D-ala + UDP | cytosol | 2.4.1.227 | WP_013024613.1 | -
FACOAL100t2pp: Fatty-acid-CoA ligase (decanoate transport via vectoral Co-A coupling) | ATP [cytosol] + CoA [cytosol] + Decanoate (n-C10:0) [periplasm] + H+ [periplasm] → AMP [cytosol] + Decanoyl-CoA (n-C10:0CoA) [cytosol] + H+ [cytosol] + Diphosphate [cytosol] | several | - | WP_014593847.1 | -
FACOAE100: Fatty-acid-CoA thioesterase (decanoate) | Decanoyl-CoA (n-C10:0CoA) + H2O → CoA + Decanoate (n-C10:0) + H+ | cytosol | 3.1.2.2 | WP_013024900.1 | -
FACOAL120t2pp: Fatty-acid-CoA ligase (dodecanoate transport via vectoral Co-A coupling) | ATP [cytosol] + CoA [cytosol] + Dodecanoate (n-C12:0) [periplasm] + H+ [periplasm] → AMP [cytosol] + Dodecanoyl-CoA (n-C12:0CoA) [cytosol] + H+ [cytosol] + Diphosphate [cytosol] | several | - | WP_014593847.1 | -
FACOAE120: Fatty-acid-CoA thioesterase (dodecanoate) | Dodecanoyl-CoA (n-C12:0CoA) + H2O → CoA + Dodecanoate (n-C12:0) + H+ | cytosol | 3.1.2.2 | WP_013024900.1 | -
FACOAL140t2pp: Fatty-acid-CoA ligase (tetradecanoate transport via vectoral Co-A coupling) | ATP [cytosol] + CoA [cytosol] + H+ [periplasm] + Tetradecanoate (n-C14:0) [periplasm] → AMP [cytosol] + H+ [cytosol] + Diphosphate [cytosol] + Tetradecanoyl-CoA (n-C14:0CoA) [cytosol] | several | - | WP_014593847.1 | -
FACOAE140: Fatty-acid-CoA thioesterase (tetradecanoate) | H2O + Tetradecanoyl-CoA (n-C14:0CoA) → CoA + H+ + Tetradecanoate (n-C14:0) | cytosol | 3.1.2.2 | WP_013024900.1 or WP_013025953.1 | -
FACOAL141t2pp: Fatty-acid-CoA ligase (tetradecenoate transport via vectoral Co-A coupling) | ATP [cytosol] + CoA [cytosol] + H+ [periplasm] + Tetradecenoate (n-C14:1) [periplasm] → AMP [cytosol] + H+ [cytosol] + Diphosphate [cytosol] + Tetradecenoyl-CoA (n-C14:1CoA) [cytosol] | several | - | WP_014593847.1 | -
FACOAE141: Fatty-acid-CoA thioesterase (tetradecenoate) | H2O + Tetradecenoyl-CoA (n-C14:1CoA) → CoA + H+ + Tetradecenoate (n-C14:1) | cytosol | - | WP_013024900.1 | -
FACOAL160t2pp: Fatty-acid-CoA ligase (hexadecanoate transport via vectoral Co-A coupling) | ATP [cytosol] + CoA [cytosol] + H+ [periplasm] + Hexadecanoate (n-C16:0) [periplasm] → AMP [cytosol] + H+ [cytosol] + Palmitoyl-CoA (n-C16:0CoA) [cytosol] + Diphosphate [cytosol] | several | - | WP_014593847.1 | -
FACOAE160: Fatty-acid-CoA thioesterase (hexadecanoate) | H2O + Palmitoyl-CoA (n-C16:0CoA) → CoA + H+ + Hexadecanoate (n-C16:0) | cytosol | 3.1.2.22 | WP_013024900.1 or WP_013025953.1 | -
FACOAL161t2pp: Fatty-acid-CoA ligase (hexadecenoate transport via vectoral Co-A coupling) | ATP [cytosol] + CoA [cytosol] + H+ [periplasm] + Hexadecenoate (n-C16:1) [periplasm] → AMP [cytosol] + H+ [cytosol] + Hexadecenoyl-CoA (n-C16:1CoA) [cytosol] + Diphosphate [cytosol] | several | - | WP_014593847.1 | -
FACOAE161: Fatty-acid-CoA thioesterase (hexadecenoate) | H2O + Hexadecenoyl-CoA (n-C16:1CoA) → CoA + H+ + Hexadecenoate (n-C16:1) | cytosol | - | WP_013024900.1 or WP_013025953.1 | -
FACOAL180t2pp: Fatty-acid-CoA ligase (octadecanoate transport via vectoral Co-A coupling) | ATP [cytosol] + CoA [cytosol] + H+ [periplasm] + Octadecanoate (n-C18:0) [periplasm] → AMP [cytosol] + H+ [cytosol] + Diphosphate [cytosol] + Stearoyl-CoA (n-C18:0CoA) [cytosol] | several | - | WP_014593847.1 | -
FACOAE180: Fatty-acid-CoA thioesterase (octadecanoate) | H2O + Stearoyl-CoA (n-C18:0CoA) → CoA + H+ + Octadecanoate (n-C18:0) | cytosol | 3.1.2.2 | WP_013024900.1 | -
FACOAL181t2pp: Fatty-acid-CoA ligase (octadecenoate transport via vectoral Co-A coupling) | ATP [cytosol] + CoA [cytosol] + H+ [periplasm] + Octadecenoate (n-C18:1) [periplasm] → AMP [cytosol] + H+ [cytosol] + Octadecenoyl-CoA (n-C18:1CoA) [cytosol] + Diphosphate [cytosol] | several | - | WP_014593847.1 | -
FACOAE181: Fatty-acid-CoA thioesterase (octadecenoate) | H2O + Octadecenoyl-CoA (n-C18:1CoA) → CoA + H+ + Octadecenoate (n-C18:1) | cytosol | - | WP_013024900.1 | -
FACOAL60t2pp: Fatty-acid-CoA ligase (hexanoate transport via vectoral Co-A coupling) | ATP [cytosol] + CoA [cytosol] + H+ [periplasm] + Hexanoate (n-C6:0) [periplasm] → AMP [cytosol] + H+ [cytosol] + Hexanoyl-CoA (n-C6:0CoA) [cytosol] + Diphosphate [cytosol] | several | - | WP_014593847.1 | -
FACOAE60: Fatty-acid-CoA thioesterase (hexanoate) | H2O + Hexanoyl-CoA (n-C6:0CoA) → CoA + H+ + Hexanoate (n-C6:0) | cytosol | - | WP_013024900.1 | -
FACOAL80t2pp: Fatty-acid-CoA ligase (octanoate transport via vectoral Co-A coupling) | ATP [cytosol] + CoA [cytosol] + H+ [periplasm] + Octanoate (n-C8:0) [periplasm] → AMP [cytosol] + H+ [cytosol] + Octanoyl-CoA (n-C8:0CoA) [cytosol] + Diphosphate [cytosol] | several | - | WP_014593847.1 | -
FACOAE80: Fatty-acid-CoA thioesterase (octanoate) | H2O + Octanoyl-CoA (n-C8:0CoA) → CoA + H+ + Octanoate (n-C8:0) | cytosol | - | WP_013024900.1 | -
G1PACT: Glucosamine-1-phosphate N-acetyltransferase | Acetyl-CoA + D-Glucosamine 1-phosphate → N-Acetyl-D-glucosamine 1-phosphate + CoA + H+ | cytosol | 2.3.1.157 | WP_013023937.1 | -
UAGDP: UDP-N-acetylglucosamine diphosphorylase | N-Acetyl-D-glucosamine 1-phosphate + H+ + UTP → Diphosphate + UDP-N-acetyl-D-glucosamine | cytosol | 2.7.7.23 | WP_013023937.1 | -
ACGAMT: UDP-N-acetylglucosamine:undecaprenylphosphate N-acetylglucosamine -1-phosphate transferase | UDP-N-acetyl-D-glucosamine + Undecaprenyl phosphate → UMP + Undecaprenyl diphospho N-acetyl-glucosamine | cytosol | - | WP_014595000.1 | -
ACMAMUT: UDP-N-acetyl-D-mannosaminuronic acid transferase | UDP-N-acetyl-D-mannosaminouronate + Undecaprenyl diphospho N-acetyl-glucosamine → H+ + UDP + Undecaprenyl-diphospho-N-acetylglucosamine-N-acetylmannosaminuronate | cytosol | 2.4.1.180 | WP_013024063.1 | -
AADDGT: DTDP-N-4-acetamido-4,6-dideoxy-D-galactose transferase | DTDP-4-acetamido-4,6-dideoxy-D-galactose + Undecaprenyl-diphospho-N-acetylglucosamine-N-acetylmannosaminuronate → DTDP + H+ + Undecaprenyl-diphospho N-acetylglucosamine-N-acetylmannosaminuronate-N-acetamido-4,6-dideoxy-D-galactose | cytosol | 2.4.1.325 | WP_013024061.1 or WP_014606994.1 | -
UAG2E: UDP-N-acetylglucosamine 2-epimerase | UDP-N-acetyl-D-glucosamine ⇌ UDP-N-acetyl-D-mannosamine | cytosol | 5.1.3.14 | WP_013024054.1 | -
UACMAMO: UDP-N-acetyl-D-mannosamine oxidoreductase | H2O + 2 NAD+ + UDP-N-acetyl-D-mannosamine → 3 H+ + 2 NADH + UDP-N-acetyl-D-mannosaminouronate | cytosol | 1.1.1.336 | WP_013024055.1 | -
UAGCVT: UDP-N-acetylglucosamine 1-carboxyvinyltransferase | Phosphoenolpyruvate + UDP-N-acetyl-D-glucosamine → Phosphate + UDP-N-acetyl-3-O-(1-carboxyvinyl)-D-glucosamine | cytosol | 2.5.1.7 | WP_014595155.1 | -
UAPGR: UDP-N-acetylenolpyruvoylglucosamine reductase | H+ + NADPH + UDP-N-acetyl-3-O-(1-carboxyvinyl)-D-glucosamine → NADP+ + UDP-N-acetylmuramate | cytosol | 1.3.1.98 | WP_013024111.1 | -
UAMAS: UDP-N-acetylmuramoyl-L-alanine synthetase | L-Alanine + ATP + UDP-N-acetylmuramate → ADP + H+ + Phosphate + UDP-N-acetylmuramoyl-L-alanine | cytosol | 6.3.2.8 | WP_013024614.1 | -
UAMAGS: UDP-N-acetylmuramoyl-L-alanyl-D-glutamate synthetase | ATP + D-Glutamate + UDP-N-acetylmuramoyl-L-alanine → ADP + H+ + Phosphate + UDP-N-acetylmuramoyl-L-alanyl-D-glutamate | cytosol | 6.3.2.9 | WP_013024611.1 | -
UAAGDS: UDP-N-acetylmuramoyl-L-alanyl-D-glutamyl-meso-2,6-diaminopimelate synthetase | Meso-2,6-Diaminoheptanedioate + ATP + UDP-N-acetylmuramoyl-L-alanyl-D-glutamate → ADP + H+ + Phosphate + UDP-N-acetylmuramoyl-L-alanyl-D-gamma-glutamyl-meso-2,6-diaminopimelate | cytosol | 6.3.2.13 | WP_014606589.1 | -
G1PTT: Glucose-1-phosphate thymidylyltransferase | DTTP + D-Glucose 1-phosphate + H+ → DTDPglucose + Diphosphate | cytosol | 2.7.7.24 | WP_013024057.1 or WP_022623282.1 | -
TDPGDH: DTDPglucose 4,6-dehydratase | DTDPglucose → DTDP-4-dehydro-6-deoxy-D-glucose + H2O | cytosol | 4.2.1.46 | WP_014595002.1 or WP_041457715.1 | -
TDPAGTA: DTDP-4-amino-4,6-dideoxy-D-glucose transaminase | DTDP-4-dehydro-6-deoxy-D-glucose + L-Glutamate → 2-Oxoglutarate + DTDP-4-amino-4,6-dideoxy-D-galactose | cytosol | 2.6.1.59 | WP_014595004.1 | -
TDPADGAT: DTDP-4-amino-4,6-dideoxy-D-glucose acetyltransferase | Acetyl-CoA + DTDP-4-amino-4,6-dideoxy-D-galactose → CoA + DTDP-4-acetamido-4,6-dideoxy-D-galactose + H+ | cytosol | 2.3.1.210 | - | -
TDPDRE: DTDP-4-dehydrorhamnose 3,5-epimerase | DTDP-4-dehydro-6-deoxy-D-glucose → DTDP-4-dehydro-6-deoxy-L-mannose | cytosol | 5.1.3.13 | - | -
TDPDRR: DTDP-4-dehydrorhamnose reductase | DTDP-4-dehydro-6-deoxy-L-mannose + H+ + NADPH → DTDP-L-rhamnose + NADP+ | cytosol | 1.1.1.133 | WP_022623283.1 | -
GALUi: UTP-glucose-1-phosphate uridylyltransferase (irreversible) | D-Glucose 1-phosphate + H+ + UTP → Diphosphate + UDPglucose | cytosol | 2.7.7.9 | WP_014593827.1 or WP_014594076.1 | -
UDPGD: UDPglucose 6-dehydrogenase | H2O + 2 NAD+ + UDPglucose → 3 H+ + 2 NADH + UDP-D-glucuronate | cytosol | 1.1.1.22 | WP_013025970.1 | -
GF6PTA: Glutamine-fructose-6-phosphate transaminase | D-Fructose 6-phosphate + L-Glutamine → D-Glucosamine 6-phosphate + L-Glutamate | cytosol | 2.6.1.16 | WP_013023938.1 | -
PGAMT: Phosphoglucosamine mutase | D-Glucosamine 1-phosphate ⇌ D-Glucosamine 6-phosphate | cytosol | 5.4.2.10 | WP_013024349.1 | -
GLUR: Glutamate racemase | D-Glutamate ⇌ L-Glutamate | cytosol | 5.1.1.3 | WP_013027670.1 | -
MI1PP: Myo-inositol 1-phosphatase | H2O + 1D-myo-Inositol 1-phosphate → Myo-Inositol + Phosphate | cytosol | 3.1.3.25 | WP_013024851.1 or WP_013026746.1 | -
PLIPA1: Phospholipase A (phosphatidylglycerol) | H2O + 0.02 Phosphatidylglycerol (Ecoli) → H+ + 0.36 Hexadecanoate (n-C16:0) + 0.07 Hexadecenoate (n-C16:1) + 0.5 Octadecenoate (n-C18:1) + 0.02 Tetradecanoate (n-C14:0) + 0.05 Tetradecenoate (n-C14:1) + 0.02 Acyl-glycerophosphoglycerol (E.coli) | cytosol | - | WP_014606982.1 | -
LPLIPA1: Lysophospholipase L (acyl-glycerophosphoglycerol) | H2O + 0.02 Acyl-glycerophosphoglycerol (E.coli) → Glycerophosphoglycerol + H+ + 0.36 Hexadecanoate (n-C16:0) + 0.07 Hexadecenoate (n-C16:1) + 0.5 Octadecenoate (n-C18:1) + 0.02 Tetradecanoate (n-C14:0) + 0.05 Tetradecenoate (n-C14:1) | cytosol | - | WP_041457437.1 | -
PLIPA2: Phosphlipase A (phosphatidylethanolamine) | H2O + 0.02 Phosphatidylethanolamine (ecoli) → H+ + 0.36 Hexadecanoate (n-C16:0) + 0.07 Hexadecenoate (n-C16:1) + 0.5 Octadecenoate (n-C18:1) + 0.02 Tetradecanoate (n-C14:0) + 0.05 Tetradecenoate (n-C14:1) + 0.02 Acyl-glycerophosphoethanolamine (E.coli) | cytosol | - | WP_014606982.1 | -
LPLIPA2: Lysophospholipase L (acyl-glycerophosphoethanolamine) | H2O + 0.02 Acyl-glycerophosphoethanolamine (E.coli) → Sn-Glycero-3-phosphoethanolamine + H+ + 0.36 Hexadecanoate (n-C16:0) + 0.07 Hexadecenoate (n-C16:1) + 0.5 Octadecenoate (n-C18:1) + 0.02 Tetradecanoate (n-C14:0) + 0.05 Tetradecenoate (n-C14:1) | cytosol | - | WP_041457437.1 | -
UDCPDP: Undecaprenyl-diphosphatase | H2O + Undecaprenyl diphosphate → H+ + Phosphate + Undecaprenyl phosphate | cytosol | - | WP_013025194.1 or WP_013025756.1 or WP_013025928.1 or WP_014594643.1 | -
UPLA4NT: Undecaprenyl phosphate 4-amino-4-deoxy L-arabinose synthase | Undecaprenyl phosphate + Uridine 5''-diphospho-{beta}-4-deoxy-4-amino-L-arabinose → Undecaprenyl phosphate-4-amino-4-deoxy-L-arabinose + UDP | cytosol | - | WP_013027836.1 or WP_014594767.1 | -
UDCPDPpp: Undecaprenyl-diphosphatase (periplasm) | H2O + Undecaprenyl diphosphate → H+ + Phosphate + Undecaprenyl phosphate | periplasm | - | WP_013025194.1 or WP_013025756.1 or WP_013025928.1 or WP_014594643.1 | -
GDPMNP: GDP-mannose phyrophosphatase | GDP-D-mannose + H2O → GMP + 2 H+ + D-Mannose 1-phosphate | cytosol | 3.6.1.21 | WP_013026669.1 | -
MAN1PT2: Mannose-1-phosphate guanylyltransferase (GDP) | GDP + H+ + D-Mannose 1-phosphate → GDP-D-mannose + Phosphate | cytosol | 2.7.7.22 | WP_013026343.1 or WP_013026371.1 | -